Organism: Azospirillum cavernae. Proteins placed by automatic annotation (unreviewed entries).

Sub-pathway: 7,8-dihydroneopterin triphosphate from GTP
Step 1 of 1: GTP cyclohydrolase I (EC 3.5.4.16). Genes: folE (D3877_15235, A0A418VZ20)
  GTP + H2O = 7,8-dihydroneopterin 3'-triphosphate + formate + H(+) [RHEA:17473]

Pathway: 7,8-dihydroneopterin triphosphate biosynthesis (cofactor biosynthesis) in Azospirillum cavernae.
